A KEGG organism pathway
Organism: Terrisporobacter vanillatitrophus (Prokaryotes > Bacteria > Clostridia > Terrisporobacter)
Genes are placed on KEGG's reference pathway by orthology. The organism may not use every step.
Only part of this genome's gene assignments is listed here.

Reaction sequence 1:
(1) Acetyl-CoA <=> Acetyl phosphate. Acetyl-CoA + Orthophosphate <=> CoA + Acetyl phosphate (R00230, EC 2.3.1.8). Catalysed by putative phosphotransacetylase: pduL_1 (TVTCOM_08550), pduL_2 (TVTCOM_10900).
(2) Acetyl phosphate <=> Acetate. ATP + Acetate <=> ADP + Acetyl phosphate (R00315, EC 2.7.2.1). Catalysed by acetate kinase: ackA (TVTCOM_28830).

Further reactions:
Taurine => 5-L-Glutamyl-taurine. (5-L-Glutamyl)-peptide + Taurine <=> Peptide + 5-L-Glutamyl-taurine (R01687, EC 2.3.2.2). Catalysed by gamma-glutamyltranspeptidase / glutathione hydrolase: capD (TVTCOM_31650), ywrD (TVTCOM_33500).

This pathway is Taurine and hypotaurine metabolism - Terrisporobacter vanillatitrophus.
KEGG pathway tvt00430
Class: Metabolism > Metabolism of other amino acids

Modules complete in this genome:
Phosphate acetyltransferase-acetate kinase pathway, acetyl-CoA => acetate (M00579)
